Organism: Pan paniscus
Source: Rat Genome Database Pathway Ontology annotations
Evidence codes: ISO sequence orthology

Genes annotated directly: ISO from SMPDB (13):
AGPAT1, AKR1B1, ALDH3A1, DGKA, GK, GLYCTK, GPAM, GPD1, GPD2, LIPC, LPL, PLPP1, PLPP2

Pathway: D-glycericacidemia pathway
A very rare autosomal recessive condition resulting from alterations in glycerolipid metabolism due to defects in the glycerate kinase (GLYCTK) gene.
Identifier: PW:0002212
Synonyms: D-glycericacidemia disease pathway
Parent terms: is a inborn error of carbohydrate metabolism pathway
